A KEGG organism pathway
Organism: Calliphora vicina (urban bluebottle blowfly) (Eukaryotes > Animals > Insects > Diptera)
The steps and any description are KEGG's general ones. This genome's genes are matched to them by orthology.
Only part of this genome's gene assignments is listed here.

Reaction sequence 1
1. Acetyl-[acyl-carrier protein] + Malonyl-[acyl-carrier protein] => Acetoacetyl-[acp]. Acetyl-[acyl-carrier protein] + Malonyl-[acyl-carrier protein] <=> Acetoacetyl-[acp] + CO2 + Acyl-carrier protein (R04355, EC 2.3.1.179, 2.3.1.85). Catalysed by fatty acid synthase, animal type: FASN1 (135952563), FASN3 (135962964), 135962980; 3-oxoacyl-[acyl-carrier-protein] synthase II: 135963720.
2. Acetoacetyl-[acp] <=> (3R)-3-Hydroxybutanoyl-[acyl-carrier protein]. (3R)-3-Hydroxybutanoyl-[acyl-carrier protein] + NADP+ <=> Acetoacetyl-[acp] + NADPH + H+ (R04533, EC 2.3.1.85). Catalysed by fatty acid synthase, animal type: FASN1, FASN3, 135962980.
3. (3R)-3-Hydroxybutanoyl-[acyl-carrier protein] <=> But-2-enoyl-[acyl-carrier protein]. (3R)-3-Hydroxybutanoyl-[acyl-carrier protein] <=> But-2-enoyl-[acyl-carrier protein] + H2O (R04428, EC 2.3.1.85). Catalysed by fatty acid synthase, animal type: FASN1, FASN3, 135962980.
4. But-2-enoyl-[acyl-carrier protein] <=> Butyryl-[acp]. Butyryl-[acp] + NADP+ <=> But-2-enoyl-[acyl-carrier protein] + NADPH + H+ (R04430, EC 2.3.1.85, 1.3.1.-). Catalysed by fatty acid synthase, animal type: FASN1, FASN3, 135962980; mitochondrial enoyl-[acyl-carrier protein] reductase / trans-2-enoyl-CoA reductase: 135961127, 135961604.
5. Butyryl-[acp] + Malonyl-[acyl-carrier protein] => 3-Oxohexanoyl-[acp]. Butyryl-[acp] + Malonyl-[acyl-carrier protein] <=> 3-Oxohexanoyl-[acp] + CO2 + Acyl-carrier protein (R04952, EC 2.3.1.179, 2.3.1.85). Catalysed by fatty acid synthase, animal type: FASN1, FASN3, 135962980; 3-oxoacyl-[acyl-carrier-protein] synthase II: 135963720.
6. 3-Oxohexanoyl-[acp] <=> (3R)-3-Hydroxyhexanoyl-[acyl-carrier protein]. (3R)-3-Hydroxyhexanoyl-[acyl-carrier protein] + NADP+ <=> 3-Oxohexanoyl-[acp] + NADPH + H+ (R04953, EC 2.3.1.85). Catalysed by fatty acid synthase, animal type: FASN1, FASN3, 135962980.
7. (3R)-3-Hydroxyhexanoyl-[acyl-carrier protein] <=> trans-Hex-2-enoyl-[acp]. (3R)-3-Hydroxyhexanoyl-[acyl-carrier protein] <=> trans-Hex-2-enoyl-[acp] + H2O (R04954, EC 2.3.1.85). Catalysed by fatty acid synthase, animal type: FASN1, FASN3, 135962980.
8. trans-Hex-2-enoyl-[acp] <=> Hexanoyl-[acp]. Hexanoyl-[acp] + NADP+ <=> trans-Hex-2-enoyl-[acp] + NADPH + H+ (R04956, EC 2.3.1.85, 1.3.1.-). Catalysed by fatty acid synthase, animal type: FASN1, FASN3, 135962980; mitochondrial enoyl-[acyl-carrier protein] reductase / trans-2-enoyl-CoA reductase: 135961127, 135961604.
9. Hexanoyl-[acp] + Malonyl-[acyl-carrier protein] => 3-Oxooctanoyl-[acp]. Hexanoyl-[acp] + Malonyl-[acyl-carrier protein] <=> 3-Oxooctanoyl-[acp] + CO2 + Acyl-carrier protein (R04957, EC 2.3.1.179, 2.3.1.85). Catalysed by fatty acid synthase, animal type: FASN1, FASN3, 135962980; 3-oxoacyl-[acyl-carrier-protein] synthase II: 135963720.
10. 3-Oxooctanoyl-[acp] <=> (3R)-3-Hydroxyoctanoyl-[acyl-carrier protein]. (3R)-3-Hydroxyoctanoyl-[acyl-carrier protein] + NADP+ <=> 3-Oxooctanoyl-[acp] + NADPH + H+ (R04536, EC 2.3.1.85). Catalysed by fatty acid synthase, animal type: FASN1, FASN3, 135962980.
11. (3R)-3-Hydroxyoctanoyl-[acyl-carrier protein] <=> trans-Oct-2-enoyl-[acp]. (3R)-3-Hydroxyoctanoyl-[acyl-carrier protein] <=> trans-Oct-2-enoyl-[acp] + H2O (R04537, EC 2.3.1.85). Catalysed by fatty acid synthase, animal type: FASN1, FASN3, 135962980.
12. trans-Oct-2-enoyl-[acp] <=> Octanoyl-[acp]. Octanoyl-[acp] + NADP+ <=> trans-Oct-2-enoyl-[acp] + NADPH + H+ (R04959, EC 2.3.1.85, 1.3.1.-). Catalysed by fatty acid synthase, animal type: FASN1, FASN3, 135962980; mitochondrial enoyl-[acyl-carrier protein] reductase / trans-2-enoyl-CoA reductase: 135961127, 135961604.
13. Octanoyl-[acp] + Malonyl-[acyl-carrier protein] => 3-Oxodecanoyl-[acp]. Octanoyl-[acp] + Malonyl-[acyl-carrier protein] <=> 3-Oxodecanoyl-[acp] + CO2 + Acyl-carrier protein (R04960, EC 2.3.1.179, 2.3.1.85). Catalysed by fatty acid synthase, animal type: FASN1, FASN3, 135962980; 3-oxoacyl-[acyl-carrier-protein] synthase II: 135963720.
14. 3-Oxodecanoyl-[acp] <=> (3R)-3-Hydroxydecanoyl-[acyl-carrier protein]. (3R)-3-Hydroxydecanoyl-[acyl-carrier protein] + NADP+ <=> 3-Oxodecanoyl-[acp] + NADPH (R04534, EC 2.3.1.85). Catalysed by fatty acid synthase, animal type: FASN1, FASN3, 135962980.
15. (3R)-3-Hydroxydecanoyl-[acyl-carrier protein] <=> trans-Dec-2-enoyl-[acp]. (3R)-3-Hydroxydecanoyl-[acyl-carrier protein] <=> trans-Dec-2-enoyl-[acp] + H2O (R04535, EC 2.3.1.85). Catalysed by fatty acid synthase, animal type: FASN1, FASN3, 135962980.
16. trans-Dec-2-enoyl-[acp] <=> Decanoyl-[acp]. Decanoyl-[acp] + NADP+ <=> trans-Dec-2-enoyl-[acp] + NADPH + H+ (R04962, EC 2.3.1.85, 1.3.1.-). Catalysed by fatty acid synthase, animal type: FASN1, FASN3, 135962980; mitochondrial enoyl-[acyl-carrier protein] reductase / trans-2-enoyl-CoA reductase: 135961127, 135961604.
17. Decanoyl-[acp] + Malonyl-[acyl-carrier protein] => 3-Oxododecanoyl-[acp]. Decanoyl-[acp] + Malonyl-[acyl-carrier protein] <=> 3-Oxododecanoyl-[acp] + CO2 + Acyl-carrier protein (R04963, EC 2.3.1.179, 2.3.1.85). Catalysed by fatty acid synthase, animal type: FASN1, FASN3, 135962980; 3-oxoacyl-[acyl-carrier-protein] synthase II: 135963720.
18. 3-Oxododecanoyl-[acp] <=> (3R)-3-Hydroxydodecanoyl-[acyl-carrier protein]. (3R)-3-Hydroxydodecanoyl-[acyl-carrier protein] + NADP+ <=> 3-Oxododecanoyl-[acp] + NADPH + H+ (R04964, EC 2.3.1.85). Catalysed by fatty acid synthase, animal type: FASN1, FASN3, 135962980.
19. (3R)-3-Hydroxydodecanoyl-[acyl-carrier protein] <=> trans-Dodec-2-enoyl-[acp]. (3R)-3-Hydroxydodecanoyl-[acyl-carrier protein] <=> trans-Dodec-2-enoyl-[acp] + H2O (R04965, EC 2.3.1.85). Catalysed by fatty acid synthase, animal type: FASN1, FASN3, 135962980.
20. trans-Dodec-2-enoyl-[acp] <=> Dodecanoyl-[acyl-carrier protein]. Dodecanoyl-[acyl-carrier protein] + NADP+ <=> trans-Dodec-2-enoyl-[acp] + NADPH + H+ (R04725, EC 2.3.1.85, 1.3.1.-). Catalysed by fatty acid synthase, animal type: FASN1, FASN3, 135962980; mitochondrial enoyl-[acyl-carrier protein] reductase / trans-2-enoyl-CoA reductase: 135961127, 135961604.
21. Dodecanoyl-[acyl-carrier protein] + Malonyl-[acyl-carrier protein] => 3-Oxotetradecanoyl-[acp]. Dodecanoyl-[acyl-carrier protein] + Malonyl-[acyl-carrier protein] <=> 3-Oxotetradecanoyl-[acp] + CO2 + Acyl-carrier protein (R04726, EC 2.3.1.179, 2.3.1.85). Catalysed by fatty acid synthase, animal type: FASN1, FASN3, 135962980; 3-oxoacyl-[acyl-carrier-protein] synthase II: 135963720.
22. 3-Oxotetradecanoyl-[acp] <=> (3R)-3-Hydroxytetradecanoyl-[acyl-carrier protein]. (3R)-3-Hydroxytetradecanoyl-[acyl-carrier protein] + NADP+ <=> 3-Oxotetradecanoyl-[acp] + NADPH + H+ (R04566, EC 2.3.1.85). Catalysed by fatty acid synthase, animal type: FASN1, FASN3, 135962980.
23. (3R)-3-Hydroxytetradecanoyl-[acyl-carrier protein] <=> trans-Tetradec-2-enoyl-[acp]. (3R)-3-Hydroxytetradecanoyl-[acyl-carrier protein] <=> trans-Tetradec-2-enoyl-[acp] + H2O (R04568, EC 2.3.1.85). Catalysed by fatty acid synthase, animal type: FASN1, FASN3, 135962980.
24. trans-Tetradec-2-enoyl-[acp] <=> Tetradecanoyl-[acp]. Tetradecanoyl-[acp] + NADP+ <=> trans-Tetradec-2-enoyl-[acp] + NADPH + H+ (R04967, EC 2.3.1.85, 1.3.1.-). Catalysed by fatty acid synthase, animal type: FASN1, FASN3, 135962980; mitochondrial enoyl-[acyl-carrier protein] reductase / trans-2-enoyl-CoA reductase: 135961127, 135961604.
25. Tetradecanoyl-[acp] + Malonyl-[acyl-carrier protein] => 3-Oxohexadecanoyl-[acp]. Tetradecanoyl-[acp] + Malonyl-[acyl-carrier protein] <=> 3-Oxohexadecanoyl-[acp] + CO2 + Acyl-carrier protein (R04968, EC 2.3.1.179, 2.3.1.85). Catalysed by fatty acid synthase, animal type: FASN1, FASN3, 135962980; 3-oxoacyl-[acyl-carrier-protein] synthase II: 135963720.
26. 3-Oxohexadecanoyl-[acp] <=> (3R)-3-Hydroxypalmitoyl-[acyl-carrier protein]. (3R)-3-Hydroxypalmitoyl-[acyl-carrier protein] + NADP+ <=> 3-Oxohexadecanoyl-[acp] + NADPH + H+ (R04543, EC 2.3.1.85). Catalysed by fatty acid synthase, animal type: FASN1, FASN3, 135962980.
27. (3R)-3-Hydroxypalmitoyl-[acyl-carrier protein] <=> trans-Hexadec-2-enoyl-[acp]. (3R)-3-Hydroxypalmitoyl-[acyl-carrier protein] <=> trans-Hexadec-2-enoyl-[acp] + H2O (R04544, EC 2.3.1.85). Catalysed by fatty acid synthase, animal type: FASN1, FASN3, 135962980.
28. trans-Hexadec-2-enoyl-[acp] <=> Hexadecanoyl-[acp]. Hexadecanoyl-[acp] + NADP+ <=> trans-Hexadec-2-enoyl-[acp] + NADPH + H+ (R04970, EC 2.3.1.85, 1.3.1.-). Catalysed by fatty acid synthase, animal type: FASN1, FASN3, 135962980; mitochondrial enoyl-[acyl-carrier protein] reductase / trans-2-enoyl-CoA reductase: 135961127, 135961604.

Reaction sequence 2
1. Acetyl-CoA <=> Malonyl-CoA. ATP + Acetyl-CoA + HCO3- <=> ADP + Orthophosphate + Malonyl-CoA (R00742, EC 6.4.1.2). Catalysed by acetyl-CoA carboxylase / biotin carboxylase 1: ACC (135961061).
2. Malonyl-CoA => Malonyl-[acyl-carrier protein]. Malonyl-CoA + Acyl-carrier protein <=> CoA + Malonyl-[acyl-carrier protein] (R01626, EC 2.3.1.39, 2.3.1.85). Catalysed by [acyl-carrier-protein] S-malonyltransferase: beg (135954994); fatty acid synthase, animal type: FASN1, FASN3, 135962980.
3. From the substrate of step 1: Acetyl-CoA => Acetyl-[acyl-carrier protein]. Acetyl-CoA + Acyl-carrier protein <=> CoA + Acetyl-[acyl-carrier protein] (R01624, EC 2.3.1.85). Catalysed by fatty acid synthase, animal type: FASN1, FASN3, 135962980.
4. Acetyl-[acyl-carrier protein] + Malonyl-[acyl-carrier protein] => Acetoacetyl-[acp]. Reaction R04355 (FASN1, FASN3, 135962980, 135963720), as in step 1 of reaction sequence 1.

Further reactions
  Hexadecanoic acid => Palmitoyl-CoA. ATP + Hexadecanoic acid + CoA <=> AMP + Palmitoyl-CoA + Diphosphate (R01280, EC 6.2.1.3). Catalysed by long-chain-fatty-acid---CoA ligase: 135953310, Acsl (135959660); long-chain-fatty-acid---CoA ligase: hll (135951742), 135951744, bgm (135951746).
  Acyl-[acyl-carrier protein] + Malonyl-[acyl-carrier protein] => 3-Oxoacyl-[acyl-carrier protein]. Acyl-[acyl-carrier protein] + Malonyl-[acyl-carrier protein] <=> 3-Oxoacyl-[acyl-carrier protein] + CO2 + Acyl-carrier protein (R02768, EC 2.3.1.179). Catalysed by 3-oxoacyl-[acyl-carrier-protein] synthase II: 135963720.
  trans-2,3-Dehydroacyl-[acyl-carrier protein] <=> Acyl-[acyl-carrier protein]. Acyl-[acyl-carrier protein] + NADP+ <=> trans-2,3-Dehydroacyl-[acyl-carrier protein] + NADPH + H+ (R01404, EC 1.3.1.-). Catalysed by fatty acid synthase, animal type: FASN1, FASN3, 135962980; mitochondrial enoyl-[acyl-carrier protein] reductase / trans-2-enoyl-CoA reductase: 135961127, 135961604.
  Hexadecanoyl-[acp] + Malonyl-[acyl-carrier protein] => 3-Oxostearoyl-[acp]. Hexadecanoyl-[acp] + Malonyl-[acyl-carrier protein] <=> 3-Oxostearoyl-[acp] + Acyl-carrier protein + CO2 (R07762, EC 2.3.1.179). Catalysed by 3-oxoacyl-[acyl-carrier-protein] synthase II: 135963720.
  Tetradecanoyl-[acp] => Tetradecanoic acid. Tetradecanoyl-[acp] + H2O <=> Acyl-carrier protein + Tetradecanoic acid (R08159, EC 3.1.2.14). Catalysed by fatty acid synthase, animal type: FASN1, FASN3, 135962980.
  Hexadecanoyl-[acp] => Hexadecanoic acid. Hexadecanoyl-[acp] + H2O <=> Acyl-carrier protein + Hexadecanoic acid (R01706, EC 2.3.1.85). Catalysed by fatty acid synthase, animal type: FASN1, FASN3, 135962980.
  Malonyl-CoA + Acetyl-CoA => Long-chain fatty acid. Acetyl-CoA + n Malonyl-CoA + 2n NADPH + 2n H+ <=> Long-chain fatty acid + n CO2 + 2n NADP+ + (n+1) CoA + n H2O (R05188, EC 2.3.1.85). Catalysed by fatty acid synthase, animal type: FASN1, FASN3, 135962980.
  Long-chain fatty acid => Long-chain acyl-CoA. ATP + Long-chain fatty acid + CoA <=> AMP + Diphosphate + Long-chain acyl-CoA (R00390, EC 6.2.1.3). Catalysed by long-chain-fatty-acid---CoA ligase: 135953310, Acsl; long-chain-fatty-acid---CoA ligase: hll, 135951744, bgm.
  Malonate => Malonyl-CoA. ATP + Malonate + CoA <=> AMP + Diphosphate + Malonyl-CoA (R12300, EC 6.2.1.76, 6.2.1.-). Catalysed by malonyl-CoA/methylmalonyl-CoA synthetase: Acsf3 (135959584).

Other genes on the map
  135956718: 17beta-estradiol 17-dehydrogenase / 3alpha(17beta)-hydroxysteroid dehydrogenase (NAD+) / 3-oxoacyl-[acyl-carrier protein] reductase alpha subunit [K13370; EC 1.1.1.62, 1.1.1.239]

Name of this pathway: Fatty acid biosynthesis - Calliphora vicina (urban bluebottle blowfly)
KEGG pathway cvj00061
Class: Metabolism > Lipid metabolism

Modules complete in this genome
  beta-Oxidation, acyl-CoA synthesis (M00086)
  Fatty acid biosynthesis, initiation (M00082)
  Fatty acid biosynthesis, elongation (M00083)
